(R)-mevalonate degradation in Aerococcus suis

Class: Metabolic intermediate metabolism. Proteins placed by automatic annotation (unreviewed entries).

Sub-pathway: (S)-3-hydroxy-3-methylglutaryl-CoA from (R)-mevalonate
Step 1 of 1: hydroxymethylglutaryl-CoA reductase (EC 1.1.1.88). Genes: SAMN04487984_0231 (A0A1W1Y384)
  (R)-mevalonate + 2 NAD(+) + CoA = (3S)-3-hydroxy-3-methylglutaryl-CoA + 2 NADH + 2 H(+) [RHEA:14833]
